Psychrobacter_glaciei_S33_bc28__testmultiplegenomes_RAST_fbamodel_SEED_model (TheMEMOLab/SalmonMicrobialGenomeAtlas_SMGA): Pentose phosphate pathway
Organism: Psychrobacter glaciei
8 reactions and 7 genes.
The model file names no subsystems; reactions are grouped by the subsystem or pathway that their identifiers have in BiGG, VMH, KEGG or MetaCyc, so a group may be only a fragment of its pathway.

reaction | equation | compartment | EC | gene rule | PMID
rxn01333_c0: sedoheptulose 7 phosphate D glyceraldehyde 3 phosphate glyceronetransferase | Glyceraldehyde3-phosphate + Sedoheptulose7-phosphate <=> D-fructose-6-phosphate + D-Erythrose4-phosphate | cytosol_0 | 2.2.1.2 | Psychrobacter_glaciei_S33_bc28__testmultiplegenomes.RAST.CDS.143 | -
rxn01200_c0: Sedoheptulose 7 phosphate D glyceraldehyde 3 phosphate glycolaldehyde transferase | Glyceraldehyde3-phosphate + Sedoheptulose7-phosphate <=> ribose-5-phosphate + D-Xylulose5-phosphate | cytosol_0 | 2.2.1.1 | Psychrobacter_glaciei_S33_bc28__testmultiplegenomes.RAST.CDS.1032 | -
rxn00777_c0: D ribose 5 phosphate aldose ketose isomerase | ribose-5-phosphate <=> D-Ribulose5-phosphate | cytosol_0 | 5.3.1.6 | Psychrobacter_glaciei_S33_bc28__testmultiplegenomes.RAST.CDS.494 | -
rxn01116_c0: D-Ribulose-5-phosphate 3-epimerase | D-Ribulose5-phosphate <=> D-Xylulose5-phosphate | cytosol_0 | 5.1.3.1 | Psychrobacter_glaciei_S33_bc28__testmultiplegenomes.RAST.CDS.1200 | -
rxn00770_c0: ATP D ribose 5 phosphate diphosphotransferase | ATP + ribose-5-phosphate <=> AMP + H+ + PRPP | cytosol_0 | 2.7.6.1 | Psychrobacter_glaciei_S33_bc28__testmultiplegenomes.RAST.CDS.1980 | -
rxn00772_c0: ATP:D-ribose 5-phosphotransferase | ATP + D-Ribose => ADP + H+ + ribose-5-phosphate | cytosol_0 | 2.7.1.15 | Psychrobacter_glaciei_S33_bc28__testmultiplegenomes.RAST.CDS.1427 | -
rxn01987_c0: Deoxyribokinase | ADP + H+ + deoxyribose-5-phosphate <=> ATP + Thyminose | cytosol_0 | 2.7.1.15 | Psychrobacter_glaciei_S33_bc28__testmultiplegenomes.RAST.CDS.1427 | -
rxn01107_c0: D-Glucono-1,5-lactone lactonohydrolase | H2O + Gluconolactone => H+ + GLCN | cytosol_0 | 3.1.1.17 | Psychrobacter_glaciei_S33_bc28__testmultiplegenomes.RAST.CDS.249 | -

Genes: Psychrobacter_glaciei_S33_bc28__testmultiplegenomes.RAST.CDS.494, Psychrobacter_glaciei_S33_bc28__testmultiplegenomes.RAST.CDS.1200, Psychrobacter_glaciei_S33_bc28__testmultiplegenomes.RAST.CDS.143, Psychrobacter_glaciei_S33_bc28__testmultiplegenomes.RAST.CDS.1980, Psychrobacter_glaciei_S33_bc28__testmultiplegenomes.RAST.CDS.1032, Psychrobacter_glaciei_S33_bc28__testmultiplegenomes.RAST.CDS.1427, Psychrobacter_glaciei_S33_bc28__testmultiplegenomes.RAST.CDS.249